Chorismate biosynthesis in Fusarium coffeatum

Class: Metabolic intermediate biosynthesis. Proteins placed by automatic annotation (unreviewed entries).

Sub-pathway: chorismate from D-erythrose 4-phosphate and phosphoenolpyruvate
Step 1 of 7: 3-deoxy-7-phosphoheptulonate synthase (EC 2.5.1.54). Genes: FIESC28_07837 (A0A366RCU2)
  D-erythrose 4-phosphate + phosphoenolpyruvate + H2O = 7-phospho-2-dehydro-3-deoxy-D-arabino-heptonate + phosphate [RHEA:14717]
Step 6 of 7: 3-phosphoshikimate 1-carboxyvinyltransferase (EC 2.5.1.19); 3-dehydroquinate synthase (EC 4.2.3.4); 3-dehydroquinate dehydratase (EC 4.2.1.10); shikimate dehydrogenase (NADP(+)) (EC 1.1.1.25); shikimate kinase (EC 2.7.1.71). Genes: FIESC28_06035 (A0A366RMU4)
  3-phosphoshikimate + phosphoenolpyruvate = 5-O-(1-carboxyvinyl)-3-phosphoshikimate + phosphate [RHEA:21256]
  7-phospho-2-dehydro-3-deoxy-D-arabino-heptonate = 3-dehydroquinate + phosphate [RHEA:21968]
  3-dehydroquinate = 3-dehydroshikimate + H2O [RHEA:21096]
  shikimate + NADP(+) = 3-dehydroshikimate + NADPH + H(+) [RHEA:17737]
  shikimate + ATP = 3-phosphoshikimate + ADP + H(+) [RHEA:13121]

Not placed at a step:
Other members. Genes: FIESC28_05269 (A0A366RVD9), FIESC28_03840 (A0A366S237)
